L-histidine biosynthesis in Veillonella rodentium

Class: Amino-acid biosynthesis. Proteins placed by automatic annotation (unreviewed entries).

Sub-pathway: L-histidine from 5-phospho-alpha-D-ribose 1-diphosphate
Step 1 of 9: ATP phosphoribosyltransferase (EC 2.4.2.17). Genes: hisG (SAMEA44547418_00134, A0A239Y9J2)
  1-(5-phospho-beta-D-ribosyl)-ATP + diphosphate = 5-phospho-alpha-D-ribose 1-diphosphate + ATP [RHEA:18473]
Step 2 of 9: phosphoribosyl-ATP diphosphatase (EC 3.6.1.31). Genes: hisE (SAMEA44547418_00140, A0A239Y786)
  1-(5-phospho-beta-D-ribosyl)-ATP + H2O = 1-(5-phospho-beta-D-ribosyl)-5'-AMP + diphosphate + H(+) [RHEA:22828]
Step 3 of 9: phosphoribosyl-AMP cyclohydrolase (EC 3.5.4.19); phosphoribosyl-ATP diphosphatase (EC 3.6.1.31). Genes: hisI (SAMEA44547418_00139, A0A239YA73)
  1-(5-phospho-beta-D-ribosyl)-5'-AMP + H2O = 1-(5-phospho-beta-D-ribosyl)-5-[(5-phospho-beta-D-ribosylamino)methylideneamino]imidazole-4-carboxamide [RHEA:20049]
  1-(5-phospho-beta-D-ribosyl)-ATP + H2O = 1-(5-phospho-beta-D-ribosyl)-5'-AMP + diphosphate + H(+) [RHEA:22828]
Step 4 of 9: 1-(5-phosphoribosyl)-5-[(5-phosphoribosylamino)methylideneamino]imidazole-4-carboxamide isomerase (EC 5.3.1.16). Genes: hisA (SAMEA44547418_00137, A0A239Y9M7)
  1-(5-phospho-beta-D-ribosyl)-5-[(5-phospho-beta-D-ribosylamino)methylideneamino]imidazole-4-carboxamide = 5-[(5-phospho-1-deoxy-D-ribulos-1-ylimino)methylamino]-1-(5-phospho-beta-D-ribosyl)imidazole-4-carboxamide [RHEA:15469]
Step 5 of 9: imidazole glycerol-phosphate synthase (EC 4.3.2.10). Genes: hisF (SAMEA44547418_00138, A0A239YA36)
  5-[(5-phospho-1-deoxy-D-ribulos-1-ylimino)methylamino]-1-(5-phospho-beta-D-ribosyl)imidazole-4-carboxamide + L-glutamine = D-erythro-1-(imidazol-4-yl)glycerol 3-phosphate + 5-amino-1-(5-phospho-beta-D-ribosyl)imidazole-4-carboxamide + L-glutamate + H(+) [RHEA:24793]
Step 5 of 9: imidazole glycerol-phosphate synthase (EC 4.3.2.10); glutaminase (EC 3.5.1.2). Genes: hisH1 (SAMEA44547418_00142, A0A239Y9R7)
  5-[(5-phospho-1-deoxy-D-ribulos-1-ylimino)methylamino]-1-(5-phospho-beta-D-ribosyl)imidazole-4-carboxamide + L-glutamine = D-erythro-1-(imidazol-4-yl)glycerol 3-phosphate + 5-amino-1-(5-phospho-beta-D-ribosyl)imidazole-4-carboxamide + L-glutamate + H(+) [RHEA:24793]
  L-glutamine + H2O = L-glutamate + NH4(+) [RHEA:15889]
Step 6 of 9: imidazoleglycerol-phosphate dehydratase (EC 4.2.1.19). Genes: hisB (SAMEA44547418_00136, A0A239Y9L7)
  D-erythro-1-(imidazol-4-yl)glycerol 3-phosphate = 3-(imidazol-4-yl)-2-oxopropyl phosphate + H2O [RHEA:11040]
Step 7 of 9: histidinol-phosphate transaminase (EC 2.6.1.9). Genes: hisC (SAMEA44547418_00141, A0A239Y9Q6)
  L-histidinol phosphate + 2-oxoglutarate = 3-(imidazol-4-yl)-2-oxopropyl phosphate + L-glutamate [RHEA:23744]
Step 8 of 9: histidinol-phosphatase (EC 3.1.3.15). Genes: hisK (SAMEA44547418_00133, A0A239Y9X7)
  L-histidinol phosphate + H2O = L-histidinol + phosphate [RHEA:14465]
Step 9 of 9: histidinol dehydrogenase (EC 1.1.1.23). Genes: hisD (SAMEA44547418_00135, A0A239Y9K8)
  L-histidinol + 2 NAD(+) + H2O = L-histidine + 2 NADH + 3 H(+) [RHEA:20641]
